spermidine biosynthesis I

Organism: Phaseolus vulgaris
Source: CommonbeanCyc enzyme list, placed on PMN pathways by enzyme name (computationally predicted pathway/genome database)

Reactions in order:
1. S-adenosyl-L-methionine + H+ => S-adenosyl 3-(methylsulfanyl)propylamine + CO2 (EC 4.1.1.50; SAMDECARB-RXN)
   enzyme: S-adenosylmethionine decarboxylase, encoded by Phvul.008G022100, Phvul.003G044200, Phvul.003G097900, Phvul.006G157800
2. putrescine + S-adenosyl 3-(methylsulfanyl)propylamine => H+ + spermidine + S-methyl-5'-thioadenosine (EC 2.5.1.16; SPERMIDINESYN-RXN)
   enzyme: spermidine synthase, encoded by Phvul.003G052600, Phvul.002G072200, Phvul.003G199000

Genes (7): Phvul.008G022100, Phvul.003G044200, Phvul.003G097900, Phvul.006G157800, Phvul.003G052600, Phvul.002G072200, Phvul.003G199000

Identifier: BSUBPOLYAMSYN-PWY
Synonyms: arginine degradation to spermidine; spermidine biosynthesis
Pathway class: Spermidine Biosynthesis
Part of: L-methionine salvage cycle I (bacteria and plants); superpathway of polyamine biosynthesis II; superpathway of polyamine biosynthesis
Linked pathways: putrescine -> putrescine biosynthesis I -> putrescine biosynthesis III; S-adenosyl-L-methionine -> S-adenosyl-L-methionine biosynthesis
Evidence in the reference record: experimental

Summary (from the reference record of this pathway):
General Information: The polyamines (the most common of which are putrescine, spermidine and spermine) are a group of positively charged organic polycations that are involved in many biological processes, including binding to nucleic acids, stabilizing membranes, and stimulating several enzymes. In plants, polyamines have been involved in senescence and morphogenesis [PMID 11537482]. Their specific molecular functions in vivo are however not yet fully understood. putrescine and spermidine are found in all life forms, and spermine is found mostly in eukaryotes. spermidine is formed by the addition of a propylamine moiety to putrescine, catalyzed by an aminopropyltransferase termed spermidine synthase. The propylamine group is transferred from S-adenosyl 3-(methylthio)propylamine, which is produced by the action of the pyruvoyl-containing enzyme adenosylmethionine decarboxylase. The other product of the aminopropyltransferase reaction is S-methyl-5'-thioadenosine (MTA), which is recycled back to L-methionine.
